Myo-inositol degradation into acetyl-CoA in Cerasibacillus quisquiliarum

Class: Polyol metabolism. Proteins placed by automatic annotation (unreviewed entries).

Sub-pathway: acetyl-CoA from myo-inositol
Step 7 of 7: methylmalonate-semialdehyde dehydrogenase (CoA acylating) (EC 1.2.1.27). Genes: iolA1 (CQU01_24970, A0A511V064)
  2-methyl-3-oxopropanoate + NAD(+) + CoA + H2O = propanoyl-CoA + hydrogencarbonate + NADH + H(+) [RHEA:20804]
  3-oxopropanoate + NAD(+) + CoA + H2O = hydrogencarbonate + acetyl-CoA + NADH + H(+) [RHEA:76615]
